PlantSEED subsystem: GDP-sugars biosynthesis and interconversions

Organism: Citrus clementina. PlantSEED functional roles with their genes and reactions; genes were assigned by protein similarity to curated Arabidopsis enzymes.

Hexokinase (EC 2.7.1.1)
  genes: Ciclev10014962m, Ciclev10008086m, Ciclev10025452m
  ATP + beta-D-Glucose <=> ADP + H+ + beta-D-Glucose 6-phosphate
  ATP + MANNOSE <=> ADP + H+ + D-mannose-6-phosphate
  ATP + alpha-D-Galactose <=> ADP + H+ + D-Galactose 1-phosphate
  ATP + alpha-D-Glucose <=> ADP + H+ + alpha-D-Glucose 6-phosphate
  ATP + beta-D-Fructose <=> ADP + H+ + beta-D-Fructose 6-phosphate
Glucose-6-phosphate isomerase (EC 5.3.1.9)
  genes: Ciclev10000603m, Ciclev10000722m
  beta-D-Glucose 6-phosphate <=> D-fructose-6-phosphate
  alpha-D-Glucose 6-phosphate <=> beta-D-Fructose 6-phosphate
L-fucose kinase (EC 2.7.1.52)
  genes: Ciclev10018702m
  ATP + L-Fucose <=> ADP + H+ + L-Fucose 1-phosphate
Fucose-1-phosphate guanylyltransferase (EC 2.7.7.30)
  genes: Ciclev10018702m
  GTP + H+ + L-Fucose 1-phosphate <=> PPi + GUANOSINE_DIPHOSPHATE_FUCOSE
GDP-L-fucose synthetase (EC 1.1.1.271)
  genes: Ciclev10008917m
  NADP + GUANOSINE_DIPHOSPHATE_FUCOSE <=> NADPH + H+ + GDP-4-dehydro-D-rhamnose
Mannose-6-phosphate isomerase (EC 5.3.1.8)
  genes: Ciclev10011731m, Ciclev10017881m
  D-mannose-6-phosphate <=> beta-D-Fructose 6-phosphate
Phosphomannomutase (EC 5.4.2.8)
  genes: Ciclev10024269m
  D-mannose-6-phosphate <=> D-Mannose1-phosphate
Mannose-1-phosphate guanylyltransferase (EC 2.7.7.13 )
  genes: Ciclev10033733m, Ciclev10012040m
  GTP + H+ + D-Mannose1-phosphate <=> PPi + GDP-mannose
GDP-mannose 4,6-dehydratase (EC 4.2.1.47)
  genes: Ciclev10025903m
  GDP-mannose => H2O + GDP-4-dehydro-D-rhamnose
Phosphoglucomutase (EC 5.4.2.2)
  genes: Ciclev10014721m, Ciclev10004539m
  Glucose-1-phosphate <=> alpha-D-Glucose 6-phosphate
GDP-mannose 3,5-epimerase (EC 5.1.3.18)
  genes: Ciclev10006605m, Ciclev10001524m
  GDP-mannose <=> GDP-L-galactose
  GDP-mannose <=> GDP-L-gulose

Class: Carbohydrates

MetaCyc pathways covered: GDP-L-galactose biosynthesis; GDP-mannose biosynthesis; GDP-glucose biosynthesis; GDP-L-fucose biosynthesis II (from L-fucose); GDP-L-fucose biosynthesis I (from GDP-D-mannose)